Exopolysaccharide biosynthesis - Methanohalobium evestigatum
KEGG pathway mev00543
Organism: Methanohalobium evestigatum (Prokaryotes > Archaea > Methanobacteriota > Methanohalobium)
The steps and any description are KEGG's general ones. This genome's genes are matched to them by orthology.
Class: Metabolism > Glycan biosynthesis and metabolism

Extracellular polysaccharides or exopolysaccharides (EPS) are diverse macromolecules synthesized by microorganisms and secreted into the surrounding environment. Major parts of biofilms for bacterial communities are formed by exopolysaccharides, such as colonic acid, alginate, Psl polysaccharide, poly-N-acetyl-glucosamine and vibrio polysaccharide. Other examples of EPSs include amylovoran and stewartan in plant-pathogenic bacteria, as well as industrially used xanthan.

## Genes
* Metev_2290: glycosyl transferase group 1 [K16703; EC 2.4.-.-]
* Metev_1878: Serine O-acetyltransferase [K00640; EC 2.3.1.30]
